One subsystem of EMBL GEMs Chryseobacterium indologenes CI 885, a genome-scale metabolic model of Chryseobacterium indologenes CI 885: 24 reactions and 21 genes.
The model file names no subsystems; reactions are grouped by the subsystem or pathway that their identifiers have in BiGG, VMH, KEGG or MetaCyc, so a group may be only a fragment of its pathway.

1. Acetylornithine deacetylase, EC 3.5.1.16
   N2-Acetyl-L-ornithine + H2O -> Acetate + Ornithine  (cytosol)
   Genes: WP_062697249.1

2. Ornithine carbamoyltransferase, EC 2.1.3.3
   Carbamoyl phosphate + Ornithine <-> L-Citrulline + H+ + Phosphate  (cytosol)
   Genes: WP_062697344.1

3. Argininosuccinate synthase, EC 6.3.4.5
   L-Aspartate + ATP + L-Citrulline -> AMP + N(omega)-(L-Arginino)succinate + H+ + Diphosphate  (cytosol)
   Genes: WP_062697243.1 or WP_062697251.1

4. Argininosuccinate lyase, EC 4.3.2.1
   N(omega)-(L-Arginino)succinate <-> L-Arginine + Fumarate  (cytosol)
   Genes: WP_062697251.1

5. Arginine decarboxylase, EC 4.1.1.19
   L-Arginine + H+ -> Agmatine + CO2  (cytosol)
   Genes: WP_062701847.1

6. Agmatinase, EC 3.5.3.11
   Agmatine + H2O -> Putrescine + Urea  (cytosol)
   Genes: WP_062701843.1

7. Putrescine Transaminase, EC 2.6.1.82
   2-Oxoglutarate + Putrescine -> 4-Aminobutanal + L-Glutamate  (cytosol)

8. Aminobutyraldehyde dehydrogenase, EC 1.2.1.3
   4-Aminobutanal + H2O + NAD+ -> 4-Aminobutanoate + 2 H+ + NADH  (cytosol)
   Genes: WP_062700088.1

9. 4-aminobutyrate transaminase, EC 2.6.1.19
   4-Aminobutanoate + 2-Oxoglutarate -> L-Glutamate + Succinic semialdehyde  (cytosol)
   Genes: WP_062699304.1 or WP_062702997.1

10. N-acetylglutamate synthase, EC 2.3.1.1
   Acetyl-CoA + L-Glutamate -> N-Acetyl-L-glutamate + CoA + H+  (cytosol)

11. Acetylglutamate kinase, EC 2.7.2.8
   N-Acetyl-L-glutamate + ATP -> N-Acetyl-L-glutamyl 5-phosphate + ADP  (cytosol)

12. N-acetyl-g-glutamyl-phosphate reductase, EC 1.2.1.38
   N-Acetyl-L-glutamate 5-semialdehyde + NADP+ + Phosphate <-> N-Acetyl-L-glutamyl 5-phosphate + H+ + NADPH  (cytosol)
   Genes: WP_062697245.1

13. Acetylornithine transaminase, EC 2.6.1.11
   N2-Acetyl-L-ornithine + 2-Oxoglutarate <-> N-Acetyl-L-glutamate 5-semialdehyde + L-Glutamate  (cytosol)
   Genes: WP_062697247.1 or WP_062702957.1

14. N-acetylornithine deacetylase
   N-Acetyl-L-glutamate 5-semialdehyde + H2O -> Acetate + L-Glutamate 5-semialdehyde  (cytosol)
   Genes: WP_062697249.1

15. L-glutamate 5-semialdehyde dehydratase (spontaneous)
   L-Glutamate 5-semialdehyde -> 1-Pyrroline-5-carboxylate + H+ + H2O  (cytosol)
   Genes: none (spontaneous)

16. 1-pyrroline-5-carboxylate dehydrogenase, EC 1.5.1.12
   1-Pyrroline-5-carboxylate + 2 H2O + NAD+ -> L-Glutamate + H+ + NADH  (cytosol)
   Genes: WP_062696535.1

17. Pyrroline-5-carboxylate reductase, EC 1.5.1.2
   1-Pyrroline-5-carboxylate + 2 H+ + NADPH -> NADP+ + L-Proline  (cytosol)
   Genes: WP_062697839.1

18. Succinate-semialdehyde dehydrogenase (NAD), EC 1.2.1.24
   H2O + NAD+ + Succinic semialdehyde -> 2 H+ + NADH + Succinate  (cytosol)
   Genes: WP_062702381.1

19. Succinate-semialdehyde dehydrogenase (NADP), EC 1.2.1.79
   H2O + NADP+ + Succinic semialdehyde -> 2 H+ + NADPH + Succinate  (cytosol)
   Genes: WP_062702381.1

20. Ornithine transaminase, EC 2.6.1.13
   2-Oxoglutarate + Ornithine -> L-Glutamate + L-Glutamate 5-semialdehyde  (cytosol)
   Genes: WP_062702957.1

21. Aminopeptidase (pro-gly)
   H2O + L-Prolinylglycine -> Glycine + L-Proline  (cytosol)
   Genes: WP_062700120.1 or WP_062701111.1 or WP_062701631.1

22. Carbamoyl-phosphate synthase (glutamine-hydrolysing), EC 6.3.5.5
   2 ATP + L-Glutamine + H2O + Bicarbonate -> 2 ADP + Carbamoyl phosphate + L-Glutamate + 2 H+ + Phosphate  (cytosol)
   Genes: WP_062697256.1 and WP_062697261.1

23. Glutathionylspermidine amidase, EC 3.5.1.-, 3.5.1.78
   Glutathionylspermidine + H2O -> Reduced glutathione + Spermidine  (cytosol)
   Genes: WP_082377055.1

24. Glutathionylspermidine synthetase, EC 6.3.1.8, 6.3.1.9
   ATP + Reduced glutathione + Spermidine -> ADP + Glutathionylspermidine + H+ + Phosphate  (cytosol)
   Genes: WP_082377055.1

Genes: WP_062699304.1, WP_062702997.1, WP_062700088.1, WP_062697249.1, WP_062697247.1, WP_062702957.1, WP_062701843.1, WP_062697245.1, WP_062700120.1, WP_062701111.1, WP_062701631.1, WP_062701847.1, WP_062697251.1, WP_062697243.1, WP_062697256.1, WP_062697261.1, WP_082377055.1, WP_062697344.1, WP_062696535.1, WP_062697839.1, WP_062702381.1

Subsystem: Arginine and proline metabolism